# Terpenoid backbone biosynthesis - Mesorhizobium amorphae
KEGG pathway mamo00900
Organism: Mesorhizobium amorphae (Prokaryotes > Bacteria > Alphaproteobacteria > Mesorhizobium)
Genes are placed on KEGG's reference pathway by orthology. The organism may not use every step.
Class: Metabolism > Metabolism of terpenoids and polyketides

## C10-C20 isoprenoid biosynthesis, bacteria (module M00364, complete in this genome)
1) Dimethylallyl diphosphate + Isopentenyl diphosphate => Geranyl diphosphate. Dimethylallyl diphosphate + Isopentenyl diphosphate <=> Diphosphate + Geranyl diphosphate (R01658, EC 2.5.1.1). Catalysed by farnesyl diphosphate synthase: A6B35_01550, A6B35_33035.
2) Geranyl diphosphate + Isopentenyl diphosphate => trans,trans-Farnesyl diphosphate. Geranyl diphosphate + Isopentenyl diphosphate <=> Diphosphate + trans,trans-Farnesyl diphosphate (R02003, EC 2.5.1.10). Catalysed by farnesyl diphosphate synthase: A6B35_01550, A6B35_33035.
3) trans,trans-Farnesyl diphosphate + Isopentenyl diphosphate => Geranylgeranyl diphosphate. Reaction R02061. No gene is listed for this step.

## C5 isoprenoid biosynthesis, non-mevalonate pathway (module M00096, partly present)
1) D-Glyceraldehyde 3-phosphate + Pyruvate <=> 1-Deoxy-D-xylulose 5-phosphate. Pyruvate + D-Glyceraldehyde 3-phosphate <=> 1-Deoxy-D-xylulose 5-phosphate + CO2 (R05636, EC 2.2.1.7). Catalysed by 1-deoxy-D-xylulose-5-phosphate synthase: A6B35_11790.
2) 1-Deoxy-D-xylulose 5-phosphate => 2-C-Methyl-D-erythritol 4-phosphate. Reaction R05688. No gene is listed for this step.
3) 2-C-Methyl-D-erythritol 4-phosphate => 4-(Cytidine 5'-diphospho)-2-C-methyl-D-erythritol. 2-C-Methyl-D-erythritol 4-phosphate + CTP <=> 4-(Cytidine 5'-diphospho)-2-C-methyl-D-erythritol + Diphosphate (R05633, EC 2.7.7.60). Catalysed by 2-C-methyl-D-erythritol 4-phosphate cytidylyltransferase / 2-C-methyl-D-erythritol 2,4-cyclodiphosphate synthase: ispDF (A6B35_19455).
4) 4-(Cytidine 5'-diphospho)-2-C-methyl-D-erythritol => 2-Phospho-4-(cytidine 5'-diphospho)-2-C-methyl-D-erythritol. 4-(Cytidine 5'-diphospho)-2-C-methyl-D-erythritol + ATP <=> 2-Phospho-4-(cytidine 5'-diphospho)-2-C-methyl-D-erythritol + ADP (R05634, EC 2.7.1.148). Catalysed by 4-diphosphocytidyl-2-C-methyl-D-erythritol kinase: A6B35_11560.
5) 2-Phospho-4-(cytidine 5'-diphospho)-2-C-methyl-D-erythritol => 2-C-Methyl-D-erythritol 2,4-cyclodiphosphate. 2-Phospho-4-(cytidine 5'-diphospho)-2-C-methyl-D-erythritol <=> 2-C-Methyl-D-erythritol 2,4-cyclodiphosphate + CMP (R05637, EC 4.6.1.12). Catalysed by 2-C-methyl-D-erythritol 4-phosphate cytidylyltransferase / 2-C-methyl-D-erythritol 2,4-cyclodiphosphate synthase: ispDF.
6) 2-C-Methyl-D-erythritol 2,4-cyclodiphosphate => 1-Hydroxy-2-methyl-2-butenyl 4-diphosphate. 2-C-Methyl-D-erythritol 2,4-cyclodiphosphate + 2 Reduced ferredoxin <=> 1-Hydroxy-2-methyl-2-butenyl 4-diphosphate + H2O + 2 Oxidized ferredoxin (R08689, EC 1.17.7.1). Catalysed by (E)-4-hydroxy-3-methylbut-2-enyl-diphosphate synthase: ispG (A6B35_01570). Alternatively: 1-Hydroxy-2-methyl-2-butenyl 4-diphosphate + H2O + Oxidized flavodoxin <=> 2-C-Methyl-D-erythritol 2,4-cyclodiphosphate + Reduced flavodoxin (R10859, EC 1.17.7.3). Catalysed by (E)-4-hydroxy-3-methylbut-2-enyl-diphosphate synthase: ispG.
7) 1-Hydroxy-2-methyl-2-butenyl 4-diphosphate => Isopentenyl diphosphate. 1-Hydroxy-2-methyl-2-butenyl 4-diphosphate + 2 Reduced ferredoxin + 2 H+ <=> Isopentenyl diphosphate + 2 Oxidized ferredoxin + H2O (R05884, EC 1.17.7.4). Catalysed by 4-hydroxy-3-methylbut-2-en-1-yl diphosphate reductase: A6B35_11860.
8) Isopentenyl diphosphate <=> Dimethylallyl diphosphate (R01123, EC 5.3.3.2). Catalysed by isopentenyl-diphosphate Delta-isomerase: A6B35_33050.

## Further reactions
- Acetyl-CoA <=> Acetoacetyl-CoA. 2 Acetyl-CoA <=> CoA + Acetoacetyl-CoA (R00238, EC 2.3.1.9). Catalysed by acetyl-CoA C-acetyltransferase: A6B35_01725, A6B35_07880, A6B35_12360.
- 1-Hydroxy-2-methyl-2-butenyl 4-diphosphate => Dimethylallyl diphosphate. Dimethylallyl diphosphate + 2 Oxidized ferredoxin + H2O <=> 1-Hydroxy-2-methyl-2-butenyl 4-diphosphate + 2 Reduced ferredoxin + 2 H+ (R08210, EC 1.17.7.4). Catalysed by 4-hydroxy-3-methylbut-2-en-1-yl diphosphate reductase: A6B35_11860.
- trans,trans-Farnesyl diphosphate => di-trans,poly-cis-Undecaprenyl diphosphate. trans,trans-Farnesyl diphosphate + 8 Isopentenyl diphosphate <=> di-trans,poly-cis-Undecaprenyl diphosphate + 8 Diphosphate (R06447, EC 2.5.1.31). Catalysed by undecaprenyl diphosphate synthase: A6B35_18790.
- trans,trans-Farnesyl diphosphate => all-trans-Octaprenyl diphosphate. trans,trans-Farnesyl diphosphate + 5 Isopentenyl diphosphate <=> all-trans-Octaprenyl diphosphate + 5 Diphosphate (R09248, EC 2.5.1.90). Catalysed by octaprenyl-diphosphate synthase: A6B35_11585.

## Modules complete in this genome
- C10-C20 isoprenoid biosynthesis, bacteria (M00364)
